One subsystem of EMBL GEMs Brevibacterium album DSM 18261, a genome-scale metabolic model of Brevibacterium album DSM 18261: 8 reactions and 11 genes.
The model file names no subsystems; reactions are grouped by the subsystem or pathway that their identifiers have in BiGG, VMH, KEGG or MetaCyc, so a group may be only a fragment of its pathway.

1. Glycerate kinase, EC 2.7.1.31
   ATP + (R)-Glycerate → D-Glycerate 2-phosphate + ADP + H+  (cytosol)
   Genes: WP_035281688.1

2. Phosphoglycerate dehydrogenase, EC 1.1.1.95
   3-Phospho-D-glycerate + Nicotinamide adenine dinucleotide → 3-Phosphohydroxypyruvate + H+ + Nicotinamide adenine dinucleotide - reduced  (cytosol)
   Genes: WP_029090010.1 or WP_035282157.1

3. Phosphoserine transaminase, EC 2.6.1.52
   3-Phosphohydroxypyruvate + L-Glutamate → 2-Oxoglutarate + O-Phospho-L-serine  (cytosol)
   Genes: WP_029088178.1

4. Phosphoserine phosphatase (L-serine), EC 3.1.3.3
   H2O + O-Phospho-L-serine → Phosphate + L-Serine  (cytosol)
   Genes: WP_029089166.1

5. Glycine hydroxymethyltransferase, reversible, EC 2.1.2.1
   L-Serine + 5,6,7,8-Tetrahydrofolate ⇌ Glycine + H2O + 5,10-Methylenetetrahydrofolate  (cytosol)
   Genes: WP_029088873.1 or WP_029090223.1

6. L-serine deaminase, EC 4.3.1.19
   L-Serine → Ammonium + Pyruvate  (cytosol)
   Genes: WP_029089517.1 or WP_084499922.1

7. D-serine deaminase, EC 4.3.1.18
   D-Serine → Ammonium + Pyruvate  (cytosol)
   Genes: WP_029089517.1 or WP_029089525.1

8. L-threonine dehydrogenase, EC 1.1.1.103
   Nicotinamide adenine dinucleotide + L-Threonine → L-2-Amino-3-oxobutanoate + H+ + Nicotinamide adenine dinucleotide - reduced  (cytosol)
   Genes: WP_051297974.1

Genes: WP_029088873.1, WP_029090223.1, WP_035281688.1, WP_029090010.1, WP_035282157.1, WP_029088178.1, WP_029089166.1, WP_029089517.1, WP_029089525.1, WP_084499922.1, WP_051297974.1

Subsystem: Glycine and Serine Metabolism